Organism: Serinicoccus chungangensis. Proteins placed by automatic annotation (unreviewed entries).

Sub-pathway: (S)-malate from fumarate
Step 1 of 1: fumarate hydratase (EC 4.2.1.2). Genes: fumC (AVL62_09250, A0A0W8I1B8)
  (S)-malate = fumarate + H2O [RHEA:12460]

Sub-pathway: isocitrate from oxaloacetate
Step 1 of 2: citrate synthase (unknown stereospecificity) (EC 2.3.3.16); citrate (Si)-synthase (EC 2.3.3.1). Genes: AVL62_13355 (A0A0W8IBS9), AVL62_06970 (A0A0W8IHA2)
  oxaloacetate + acetyl-CoA + H2O = citrate + CoA + H(+) [RHEA:16845]
Step 2 of 2: aconitate hydratase (EC 4.2.1.3). Genes: acnA (AVL62_00495, A0A0W8I5I5)
  citrate = D-threo-isocitrate [RHEA:10336]

Sub-pathway: succinyl-CoA from 2-oxoglutarate (dehydrogenase route)
Step 1 of 1: dihydrolipoyllysine-residue succinyltransferase (EC 2.3.1.61); oxoglutarate dehydrogenase (succinyl-transferring) (EC 1.2.4.2). Genes: kgd (AVL62_05320, A0A0W8I8H0)
  N(6)-[(R)-dihydrolipoyl]-L-lysyl-[protein] + succinyl-CoA = N(6)-[(R)-S(8)-succinyldihydrolipoyl]-L-lysyl-[protein] + CoA [RHEA:15213]
  N(6)-[(R)-lipoyl]-L-lysyl-[protein] + 2-oxoglutarate + H(+) = N(6)-[(R)-S(8)-succinyldihydrolipoyl]-L-lysyl-[protein] + CO2 [RHEA:12188]

Sub-pathway: succinate from succinyl-CoA (ligase route)
Step 1 of 1: succinate--CoA ligase (ADP-forming) (EC 6.2.1.5); succinate--CoA ligase (GDP-forming) (EC 6.2.1.4). Genes: sucC (AVL62_06595, A0A0W8IHB0), sucD (AVL62_06590, A0A0W8IHL0)
  succinate + ATP + CoA = succinyl-CoA + ADP + phosphate [RHEA:17661]
  GTP + succinate + CoA = succinyl-CoA + GDP + phosphate [RHEA:22120]

Not placed at a step:
Other members. Genes: AVL62_13350 (A0A0W8ICF9)

Pathway: tricarboxylic acid cycle (carbohydrate metabolism) in Serinicoccus chungangensis.
